Organism: Durio zibethinus
Source: MapMan bin assignment (PLAZA 5.0)

Genes assigned to this bin (2):
- Duzib114G0648
- Duzib177G0991

MapMan bin: RNA processing > mRNA silencing > transacting siRNA pathway > regulatory protein (CLSY3/4)
Identifier: 16.9.1.2
Parent bin: RNA processing > mRNA silencing > transacting siRNA pathway
